Transport in Pseudomonas koreensis
Subsystem of KBase model GCF_001605965.1, a genome-scale metabolic model of Pseudomonas koreensis. It holds 81 reactions and 108 genes.
The model file names no subsystems; reactions are grouped by the subsystem or pathway that their identifiers have in BiGG, VMH, KEGG or MetaCyc, so a group may be only a fragment of its pathway.

1. Transport of dicarboxylates, extracellular, EC 2.A.56.-.-
   H+ [extracellular space] + Fumarate [extracellular space] <=> H+ [cytosol] + Fumarate [cytosol]
   Genes: (AYO71_RS14115 and AYO71_RS19125) or (AYO71_RS15510 and AYO71_RS14085 and AYO71_RS26295)

2. Transport of succinate, extracellular, EC 2.A.56.-.-
   Succinate [extracellular space] + H+ [extracellular space] <=> Succinate [cytosol] + H+ [cytosol]
   Genes: (AYO71_RS14115 and AYO71_RS19125) or (AYO71_RS15510 and AYO71_RS14085 and AYO71_RS26295)

3. L-methionine R-oxide transport via ABC system
   H2O [cytosol] + ATP [cytosol] + L-methionine R-oxide [extracellular space] => ADP [cytosol] + Phosphate [cytosol] + H+ [cytosol] + L-methionine R-oxide [cytosol]
   Genes: AYO71_RS03275 and AYO71_RS03965 and AYO71_RS03975 and AYO71_RS03920 and AYO71_RS03270

4. Lead (Pb+2) ABC transporter
   H2O [cytosol] + ATP [cytosol] + Pb [cytosol] => ADP [cytosol] + Phosphate [cytosol] + H+ [cytosol] + Pb [extracellular space]
   Genes: AYO71_RS01670 and AYO71_RS02535 and AYO71_RS06105 and AYO71_RS13905 and AYO71_RS02920 and AYO71_RS02575 and AYO71_RS00015

5. oligopeptide-transporting ATPase, EC 3.6.3.23, 3.A.1.5.-
   H2O [cytosol] + ATP [cytosol] + L-alanylglycine [extracellular space] => ADP [cytosol] + Phosphate [cytosol] + H+ [cytosol] + L-alanylglycine [cytosol]
   Genes: AYO71_RS06890 and AYO71_RS06875 and AYO71_RS00915 and AYO71_RS06885

6. Dipeptide transport via ABC system (ala-thr), EC 3.A.1.5.-
   H2O [cytosol] + ATP [cytosol] + ala-L-Thr-L [extracellular space] => ADP [cytosol] + Phosphate [cytosol] + H+ [cytosol] + ala-L-Thr-L [cytosol]
   Genes: AYO71_RS06890 and AYO71_RS06875 and AYO71_RS00915 and AYO71_RS06885

7. phosphate ABC transporter permease protein
   PPi [cytosol] + H+ [cytosol] => PPi [extracellular space] + H+ [extracellular space]
   Genes: AYO71_RS09070

8. Transport of putrescine, extracellular
   H+ [extracellular space] + Putrescine [extracellular space] => H+ [cytosol] + Putrescine [cytosol]
   Genes: AYO71_RS15195

9. Dipeptide transport via ABC system (ala-glu), EC 3.A.1.5.-
   H2O [cytosol] + ATP [cytosol] + ala-L-glu-L [extracellular space] => ADP [cytosol] + Phosphate [cytosol] + H+ [cytosol] + ala-L-glu-L [cytosol]
   Genes: AYO71_RS00915 and AYO71_RS06890 and AYO71_RS06875 and AYO71_RS06885

10. salicin transport via PEP:Pyr PTS
   Phosphoenolpyruvate [cytosol] + Salicin [extracellular space] <=> Pyruvate [cytosol] + Salicin-6P [cytosol]
   Genes: AYO71_RS06765 and AYO71_RS24835 and AYO71_RS07770

11. glycerol-3-phosphate transport in via proton symport
   H+ [extracellular space] + Glycerol-3-phosphate [extracellular space] <=> H+ [cytosol] + Glycerol-3-phosphate [cytosol]
   Genes: AYO71_RS19940

12. Branched chain amino acid:H+ symporter (Leucine)
   H+ [extracellular space] + L-Leucine [extracellular space] <=> H+ [cytosol] + L-Leucine [cytosol]
   Genes: AYO71_RS10990

13. oligopeptide-transporting ATPase, EC 3.6.3.23, 3.A.1.5.-
   H2O [cytosol] + ATP [cytosol] + Cys-Gly [extracellular space] => ADP [cytosol] + Phosphate [cytosol] + H+ [cytosol] + Cys-Gly [cytosol]
   Genes: AYO71_RS00915 and AYO71_RS06890 and AYO71_RS06875 and AYO71_RS06885

14. transport of (r)-3-hydroxybutanoate [extraorganism-cytosol](passive)
   (R)-3-Hydroxybutanoate [extracellular space] <=> (R)-3-Hydroxybutanoate [cytosol]
   Genes: AYO71_RS15030

15. Ammonia transport via diffusion
   NH3 [extracellular space] <=> NH3 [cytosol]
   Genes: AYO71_RS21655 and AYO71_RS01090

16. hexanesulfonate transport via ABC system
   H2O [cytosol] + ATP [cytosol] + hexanesulfonate [extracellular space] => ADP [cytosol] + Phosphate [cytosol] + H+ [cytosol] + hexanesulfonate [cytosol]
   Genes: AYO71_RS01480 and AYO71_RS03865 and AYO71_RS01495 and AYO71_RS01490 and AYO71_RS03855 and AYO71_RS03860

17. transport of malonate [extraorganism-cytosol](secondary symport)
   Malonate [extracellular space] + Na+ [extracellular space] <=> Malonate [cytosol] + Na+ [cytosol]
   Genes: AYO71_RS02060 and AYO71_RS02055

18. oligopeptide-transporting ATPase, EC 3.6.3.23, 3.A.1.5.-
   H2O [cytosol] + ATP [cytosol] + Gly-Met [extracellular space] => ADP [cytosol] + Phosphate [cytosol] + H+ [cytosol] + Gly-Met [cytosol]
   Genes: AYO71_RS00915 and AYO71_RS06890 and AYO71_RS06875 and AYO71_RS06885

19. Proline-specific permease
   H+ [extracellular space] + GABA [extracellular space] <=> H+ [cytosol] + GABA [cytosol]
   Genes: AYO71_RS04315 and AYO71_RS16995

20. cytochrome oxidase bo3 (ubiquinol-8: 2.5 protons)
   0.5 O2 [cytosol] + 2.5 H+ [cytosol] + Ubiquinol-8 [cytosol] => H2O [cytosol] + 2.5 H+ [extracellular space] + Ubiquinone-8 [cytosol]
   Genes: AYO71_RS25140 or AYO71_RS25130 or AYO71_RS25125 or AYO71_RS25135 or (AYO71_RS26365 and AYO71_RS14580 and AYO71_RS26370 and AYO71_RS14575) or AYO71_RS10945 or (AYO71_RS25345 and AYO71_RS25350)

21. Hexadecanoate transport via proton symport
   H+ [extracellular space] + Palmitate [extracellular space] <=> H+ [cytosol] + Palmitate [cytosol]
   Genes: AYO71_RS11165

22. oligopeptide-transporting ATPase, EC 3.6.3.23, 3.A.1.5.-
   H2O [cytosol] + ATP [cytosol] + ala-L-asp-L [extracellular space] => ADP [cytosol] + Phosphate [cytosol] + H+ [cytosol] + ala-L-asp-L [cytosol]
   Genes: AYO71_RS00915 and AYO71_RS06890 and AYO71_RS06875 and AYO71_RS06885

23. Branched chain amino acid:H+ symporter (Isoleucine)
   H+ [extracellular space] + L-Isoleucine [extracellular space] <=> H+ [cytosol] + L-Isoleucine [cytosol]
   Genes: AYO71_RS10990

24. Gly-Phe ABC transporters, EC 3.A.1.5.-
   H2O [cytosol] + ATP [cytosol] + Gly-Phe [extracellular space] => ADP [cytosol] + Phosphate [cytosol] + H+ [cytosol] + Gly-Phe [cytosol]
   Genes: AYO71_RS00915 and AYO71_RS06890 and AYO71_RS06875 and AYO71_RS06885

25. SERt2, EC 2.A.42.-.-
   L-Serine [extracellular space] + H+ [extracellular space] <=> L-Serine [cytosol] + H+ [cytosol]
   Genes: AYO71_RS18725

26. Aspartate-H+ symport
   L-Aspartate [extracellular space] + H+ [extracellular space] <=> L-Aspartate [cytosol] + H+ [cytosol]
   Genes: AYO71_RS03155

27. Gly-Cys ABC transporters, EC 3.A.1.5.-
   H2O [cytosol] + ATP [cytosol] + Gly-Cys [extracellular space] => ADP [cytosol] + Phosphate [cytosol] + H+ [cytosol] + Gly-Cys [cytosol]
   Genes: AYO71_RS06890 and AYO71_RS06875 and AYO71_RS00915 and AYO71_RS06885

28. Xanthine ion-coupled transport, EC 2.A.40.-.-
   H+ [extracellular space] + XAN [extracellular space] <=> H+ [cytosol] + XAN [cytosol]
   Genes: AYO71_RS16105 and AYO71_RS11420 and AYO71_RS06205

29. oligopeptide-transporting ATPase, EC 3.6.3.23, 3.A.1.5.-
   H2O [cytosol] + ATP [cytosol] + Gly-Gln [extracellular space] => ADP [cytosol] + Phosphate [cytosol] + H+ [cytosol] + Gly-Gln [cytosol]
   Genes: AYO71_RS00915 and AYO71_RS06890 and AYO71_RS06875 and AYO71_RS06885

30. ATP phosphohydrolase (vitamin B12-importing), EC 3.6.3.33
   H2O [cytosol] + ATP [cytosol] + Vitamin B12r [extracellular space] => ADP [cytosol] + Phosphate [cytosol] + H+ [cytosol] + Vitamin B12r [cytosol]
   Genes: AYO71_RS26910

31. cytosine transport in via proton symport
   H+ [extracellular space] + Cytosine [extracellular space] <=> H+ [cytosol] + Cytosine [cytosol]
   Genes: AYO71_RS16600 and AYO71_RS04585 and AYO71_RS22675 and AYO71_RS18315 and AYO71_RS20815

32. D-galactonate transport via proton symport, reversible
   H+ [extracellular space] + D-Galactonate [extracellular space] <=> H+ [cytosol] + D-Galactonate [cytosol]
   Genes: AYO71_RS22610

33. monosaccharide-transporting ATPase, EC 3.6.3.17
   H2O [cytosol] + ATP [cytosol] + Thyminose [extracellular space] => ADP [cytosol] + Phosphate [cytosol] + H+ [cytosol] + Thyminose [cytosol]
   Genes: AYO71_RS12570 and AYO71_RS12565 and AYO71_RS12590 and AYO71_RS12575

34. Arsenate transporter
   Arsenate [cytosol] => Arsenate [extracellular space]
   Genes: AYO71_RS13610 and AYO71_RS28270 and AYO71_RS00090 and AYO71_RS02450

35. Inorganic phosphate transporter, EC 2.A.20.-.-
   Phosphate [cytosol] + H+ [cytosol] => Phosphate [extracellular space] + H+ [extracellular space]
   Genes: AYO71_RS09070

36. ZN2t4
   Zn2+ [cytosol] + H+ [extracellular space] + K+ [extracellular space] <=> Zn2+ [extracellular space] + H+ [cytosol] + K+ [cytosol]
   Genes: AYO71_RS00025 and AYO71_RS02590 and AYO71_RS28365 and AYO71_RS02525 and AYO71_RS02370 and AYO71_RS02850

37. L-tryptophan transport in via proton symport, EC 2.A.3.1.-
   L-Tryptophan [extracellular space] + H+ [extracellular space] <=> L-Tryptophan [cytosol] + H+ [cytosol]
   Genes: AYO71_RS10365

38. Gly-Try ABC transporters, EC 3.A.1.5.-
   H2O [cytosol] + ATP [cytosol] + Gly-Tyr [extracellular space] => ADP [cytosol] + Phosphate [cytosol] + H+ [cytosol] + Gly-Tyr [cytosol]
   Genes: AYO71_RS06890 and AYO71_RS06875 and AYO71_RS00915 and AYO71_RS06885

39. Proton sodium antiport
   H+ [cytosol] + Na+ [extracellular space] <=> H+ [extracellular space] + Na+ [cytosol]
   Genes: AYO71_RS17185 or AYO71_RS08950 or AYO71_RS08225 or AYO71_RS08225

40. Tetradecanoate transport via proton symport
   H+ [extracellular space] + Myristic acid [extracellular space] <=> H+ [cytosol] + Myristic acid [cytosol]
   Genes: AYO71_RS11165

41. D-glucarate transport via proton symport, reversible, EC 2.A.3.1.-
   H+ [extracellular space] + D-Glucarate [extracellular space] <=> H+ [cytosol] + D-Glucarate [cytosol]
   Genes: AYO71_RS06945

42. cobalt transport in/out via permease (no H+)
   Co2+ [cytosol] <=> Co2+ [extracellular space]
   Genes: AYO71_RS11805 and AYO71_RS11630 and AYO71_RS23580 and AYO71_RS14285

43. L-methionine S-oxide transport via ABC system
   H2O [cytosol] + ATP [cytosol] + L-Methionine S-oxide [extracellular space] => ADP [cytosol] + Phosphate [cytosol] + H+ [cytosol] + L-Methionine S-oxide [cytosol]
   Genes: AYO71_RS03275 and AYO71_RS03965 and AYO71_RS03975 and AYO71_RS03920 and AYO71_RS03270

44. Transport of a-ketoglutarate, extracellular, EC 2.A.1.6.-
   2-Oxoglutarate [extracellular space] + H+ [extracellular space] <=> 2-Oxoglutarate [cytosol] + H+ [cytosol]
   Genes: AYO71_RS15515 and AYO71_RS24260

45. oligopeptide-transporting ATPase, EC 3.6.3.23, 3.A.1.5.-
   H2O [cytosol] + ATP [cytosol] + Ala-Leu [extracellular space] => ADP [cytosol] + Phosphate [cytosol] + H+ [cytosol] + Ala-Leu [cytosol]
   Genes: AYO71_RS06890 and AYO71_RS06875 and AYO71_RS00915 and AYO71_RS06885

46. nitrate-transporting ATPase, EC 3.6.3.26, 7.3.2.e
   H2O [cytosol] + ATP [cytosol] + Nitrate [extracellular space] => ADP [cytosol] + Phosphate [cytosol] + H+ [cytosol] + Nitrate [cytosol]
   Genes: AYO71_RS13665

47. nitrate transport in via proton symport
   H+ [extracellular space] + Nitrate [extracellular space] <=> H+ [cytosol] + Nitrate [cytosol]
   Genes: AYO71_RS11855

48. cadminum transport out via antiport
   H+ [extracellular space] + K+ [extracellular space] + Cd2+ [cytosol] <=> H+ [cytosol] + K+ [cytosol] + Cd2+ [extracellular space]
   Genes: AYO71_RS02850 and AYO71_RS02590 and AYO71_RS28365 and AYO71_RS02525 and AYO71_RS02370 and AYO71_RS00025

49. ethanolamine transport in/out via proton symport, EC 2.A.3.5.-
   H+ [extracellular space] + Aminoethanol [extracellular space] <=> H+ [cytosol] + Aminoethanol [cytosol]
   Genes: AYO71_RS26805 and AYO71_RS22240

50. cysteate transport via ABC system
   H2O [cytosol] + ATP [cytosol] + L-Cysteate [extracellular space] => ADP [cytosol] + Phosphate [cytosol] + H+ [cytosol] + L-Cysteate [cytosol]
   Genes: AYO71_RS01480 and AYO71_RS03865 and AYO71_RS01495 and AYO71_RS01490 and AYO71_RS03855 and AYO71_RS03860

51. oligopeptide-transporting ATPase, EC 3.6.3.23
   H2O [cytosol] + ATP [cytosol] + gly-asp-L [extracellular space] => ADP [cytosol] + Phosphate [cytosol] + H+ [cytosol] + gly-asp-L [cytosol]
   Genes: AYO71_RS00915 and AYO71_RS06890 and AYO71_RS06875 and AYO71_RS06885

52. MOPS transport via ABC system
   H2O [cytosol] + ATP [cytosol] + MOPS [extracellular space] => ADP [cytosol] + Phosphate [cytosol] + H+ [cytosol] + MOPS [cytosol]
   Genes: AYO71_RS01480 and AYO71_RS03865 and AYO71_RS01495 and AYO71_RS01490 and AYO71_RS03855 and AYO71_RS03860

53. Hypoxanthine ion-coupled transport
   H+ [extracellular space] + HYXN [extracellular space] <=> H+ [cytosol] + HYXN [cytosol]
   Genes: AYO71_RS11475 and AYO71_RS26400

54. Dipeptide transport via ABC system (gly-pro-L), EC 3.A.1.5.-
   H2O [cytosol] + ATP [cytosol] + gly-pro-L [extracellular space] => ADP [cytosol] + Phosphate [cytosol] + H+ [cytosol] + gly-pro-L [cytosol]
   Genes: AYO71_RS06890 and AYO71_RS06875 and AYO71_RS00915 and AYO71_RS06885

55. sulfate transport in via proton symport, EC 2.A.53.-.-
   Sulfate [extracellular space] + H+ [extracellular space] <=> Sulfate [cytosol] + H+ [cytosol]
   Genes: AYO71_RS03075 and AYO71_RS19450

56. cytochrome-c oxidase (H+/e- = 2), EC 1.9.3.1
   0.5 O2 [cytosol] + 6 H+ [cytosol] + 2 Cytochrome c2+ [cytosol] <=> H2O [cytosol] + 4 H+ [extracellular space] + 2 Cytochrome c3+ [cytosol]
   Genes: AYO71_RS03320 and AYO71_RS03310 and AYO71_RS03325

57. D-ribose transport out via ABC system, EC 3.A.1.2.-
   H2O [cytosol] + ATP [cytosol] + D-Ribose [cytosol] => ADP [cytosol] + Phosphate [cytosol] + H+ [cytosol] + D-Ribose [extracellular space]
   Genes: AYO71_RS12570 and AYO71_RS12565 and AYO71_RS12590 and AYO71_RS12575

58. Gly-Leu ABC transporters, EC 3.A.1.5.-
   H2O [cytosol] + ATP [cytosol] + Gly-Leu [extracellular space] => ADP [cytosol] + Phosphate [cytosol] + H+ [cytosol] + Gly-Leu [cytosol]
   Genes: AYO71_RS06890 and AYO71_RS06875 and AYO71_RS00915 and AYO71_RS06885

59. TYRt6, EC 2.A.3.1.-
   H+ [extracellular space] + L-Tyrosine [extracellular space] <=> H+ [cytosol] + L-Tyrosine [cytosol]
   Genes: AYO71_RS10365

60. O2 transport via diffusion
   O2 [extracellular space] <=> O2 [cytosol]

61. Vitamin ABC transport
   H2O [cytosol] + ATP [cytosol] + Vitamin B12 [extracellular space] => ADP [cytosol] + Phosphate [cytosol] + H+ [cytosol] + Vitamin B12 [cytosol]
   Genes: AYO71_RS26910

62. choline transport via proton symport
   H+ [extracellular space] + Choline [extracellular space] <=> H+ [cytosol] + Choline [cytosol]
   Genes: AYO71_RS28070 and AYO71_RS04025

63. Dipeptide transport via ABC system (gly-glu)
   H2O [cytosol] + ATP [cytosol] + gly-glu-L [extracellular space] => ADP [cytosol] + Phosphate [cytosol] + H+ [cytosol] + gly-glu-L [cytosol]
   Genes: AYO71_RS06890 and AYO71_RS06875 and AYO71_RS00915 and AYO71_RS06885

64. L-valine transport in via proton symport
   H+ [extracellular space] + L-Valine [extracellular space] <=> H+ [cytosol] + L-Valine [cytosol]
   Genes: AYO71_RS10990

65. oligopeptide-transporting ATPase, EC 3.6.3.23, 3.A.1.5.-
   H2O [cytosol] + ATP [cytosol] + Ala-Gln [extracellular space] => ADP [cytosol] + Phosphate [cytosol] + H+ [cytosol] + Ala-Gln [cytosol]
   Genes: AYO71_RS06890 and AYO71_RS06875 and AYO71_RS00915 and AYO71_RS06885

66. Uracil permease, EC 2.A.40.-.-
   H+ [extracellular space] + Uracil [extracellular space] <=> H+ [cytosol] + Uracil [cytosol]
   Genes: AYO71_RS25525

67. Dipeptide transport via ABC system (met-ala), EC 3.A.1.5.-
   H2O [cytosol] + ATP [cytosol] + met-L-ala-L [extracellular space] => ADP [cytosol] + Phosphate [cytosol] + H+ [cytosol] + met-L-ala-L [cytosol]
   Genes: AYO71_RS06890 and AYO71_RS06875 and AYO71_RS00915 and AYO71_RS06885

68. Dipeptide transport via ABC system (gly-asn), EC 3.A.1.5.-
   H2O [cytosol] + ATP [cytosol] + gly-asn-L [extracellular space] => ADP [cytosol] + Phosphate [cytosol] + H+ [cytosol] + gly-asn-L [cytosol]
   Genes: AYO71_RS00915 and AYO71_RS06890 and AYO71_RS06875 and AYO71_RS06885

69. Octadecanoate transport via proton symport
   H+ [extracellular space] + ocdca [extracellular space] <=> H+ [cytosol] + ocdca [cytosol]
   Genes: AYO71_RS11165

70. oligopeptide-transporting ATPase, EC 3.6.3.23, 3.A.1.5.-
   H2O [cytosol] + ATP [cytosol] + Ala-His [extracellular space] => ADP [cytosol] + Phosphate [cytosol] + H+ [cytosol] + Ala-His [cytosol]
   Genes: AYO71_RS00915 and AYO71_RS06890 and AYO71_RS06875 and AYO71_RS06885

71. PHEt6, EC 2.A.3.1.-
   L-Phenylalanine [extracellular space] + H+ [extracellular space] <=> L-Phenylalanine [cytosol] + H+ [cytosol]
   Genes: AYO71_RS10365

72. Maltose permease MAL31, EC 2.A.56.-.-
   H+ [extracellular space] + L-Malate [extracellular space] <=> H+ [cytosol] + L-Malate [cytosol]
   Genes: AYO71_RS15510 and AYO71_RS14085 and AYO71_RS26295

73. CO2 transporter via diffusion
   CO2 [extracellular space] <=> CO2 [cytosol]

74. transport of 4-hydroxybenzyl alcohol [extraorganism-cytosol](passive)
   4-Hydroxy-benzylalcohol [cytosol] => 4-Hydroxy-benzylalcohol [extracellular space]

75. chlorideion transport out via diffusion
   Cl- [extracellular space] => Cl- [cytosol]

76. Copper transport via ABC system
   H2O [cytosol] + ATP [cytosol] + Cu2+ [extracellular space] => ADP [cytosol] + Phosphate [cytosol] + Cu2+ [cytosol] + H+ [cytosol]
   Genes: AYO71_RS01670 and AYO71_RS02535 and AYO71_RS06105 and AYO71_RS12025 and AYO71_RS13905 and AYO71_RS02920 and AYO71_RS00015 and AYO71_RS02575

77. Copper-transporting ATPase, EC 3.6.3.-, 3.6.3.4, 3.A.3.-.-
   H2O [cytosol] + ATP [cytosol] + Cu2+ [cytosol] => ADP [cytosol] + Phosphate [cytosol] + Cu2+ [extracellular space] + H+ [cytosol]
   Genes: AYO71_RS01670 and AYO71_RS02535 and AYO71_RS06105 and AYO71_RS12025 and AYO71_RS13905 and AYO71_RS02920 and AYO71_RS00015 and AYO71_RS02575

78. Mg2+-importing ATPase, EC 3.6.3.2, 7.2.2.m
   H2O [cytosol] + ATP [cytosol] + Mg [extracellular space] => ADP [cytosol] + Phosphate [cytosol] + H+ [cytosol] + Mg [cytosol]

79. magnesium transport in/out via permease (no H+), EC 1.A.35.-.-
   Mg [cytosol] <=> Mg [extracellular space]
   Genes: AYO71_RS11805 and AYO71_RS11630 and AYO71_RS23580 and AYO71_RS14285

80. EX_pro_L_e
   L-Proline [cytosol] <=> L-Proline [extracellular space]
   Genes: AYO71_RS25715 and AYO71_RS00520 and AYO71_RS17095

81. L-proline transport in via proton symport
   H+ [extracellular space] + L-Proline [extracellular space] <=> H+ [cytosol] + L-Proline [cytosol]
   Genes: AYO71_RS25715 and AYO71_RS00520 and AYO71_RS17095